Amino acids and related molecules in Streptomyces griseoaurantiacus M045
Subsystem of EMBL GEMs Streptomyces griseoaurantiacus M045, a genome-scale metabolic model of Streptomyces griseoaurantiacus M045. It holds 8 reactions and 8 genes.
The model file names no subsystems; reactions are grouped by the subsystem or pathway that their identifiers have in BiGG, VMH, KEGG or MetaCyc, so a group may be only a fragment of its pathway.

- N2-Acetyl-L-ornithine + H2O -> Acetate + L Ornithine in the cytosol. Acetylornithine deacetylase (EC 3.5.1.14, 3.5.1.16), encoded by OHB09_RS27110.
- 2-Oxoglutarate + L Ornithine -> L-Glutamate + L-Glutamate 5-semialdehyde in the cytosol. Ornithine transaminase (EC 2.6.1.13), encoded by WP_006140766.1.
- D-Alanyl-D-alanine + H2O -> 2 D-Alanine in the extracellular space. D alanyl aminopeptidase (EC 3.4.13.22), encoded by WP_006142962.1.
- (R)-2,3-Dihydroxy-3-methylpentanoate -> H2O + R 2 Oxo 3 methylpentanoate in the cytosol. Dihydroxy acid dehydratase  2 3 dihydroxy 3 methylpentanoate, encoded by ilvD.
- H2O + L-Isoleucine + NAD+ <-> H+ + NADH + Ammonium + R 2 Oxo 3 methylpentanoate in the cytosol. Isoleucine dehydrogenase (EC 1.4.1.20, 1.4.1.9), encoded by OHB09_RS15575.
- Reduced glutathione + H2O <-> Cys-Gly + L-Glutamate in the extracellular space. Gamma glutamyltransferase (EC 3.4.19, 3.4.19.13), encoded by WP_040896628.1.
- H2O + 4-Imidazolone-5-propanoate -> N-Formimidoyl-L-glutamate in the cytosol. Imidazolonepropionase (EC 3.5.2, 3.5.2.7), encoded by WP_006143740.1.
- L-Cysteine + H2O -> H+ + Hydrogen sulfide + Ammonium + Pyruvate in the cytosol. Tryptophanase  L cysteine (EC 4.4.1.1, 4.4.1.28, 4.4.1.8), encoded by WP_078631003.1.